One subsystem of EMBL GEMs Aestuariivita atlantica 22II S11 z3, a genome-scale metabolic model of Aestuariivita atlantica 22II S11 z3: 19 reactions and 12 genes.
The model file names no subsystems; reactions are grouped by the subsystem or pathway that their identifiers have in BiGG, VMH, KEGG or MetaCyc, so a group may be only a fragment of its pathway.

- D-Arabinose 5-phosphate + H2O + Phosphoenolpyruvate -> 3-Deoxy-D-manno-octulosonate 8-phosphate + Phosphate in the cytosol. 3-deoxy -D-manno-octulosonic -acid 8-phosphate synthase (EC 2.5.1.55), encoded by WP_050530655.1.
- H2O + 3-Deoxy-D-manno-octulosonate 8-phosphate -> 3-Deoxy-D-manno-2-octulosonate + Phosphate in the cytosol. 3-deoxy-manno-octulosonate-8-phosphatase (EC 3.1.3.45), no gene assigned.
- CTP + 3-Deoxy-D-manno-2-octulosonate -> CMP-3-deoxy-D-manno-octulosonate + Diphosphate in the cytosol. 3-deoxy-manno-octulosonate cytidylyltransferase (EC 2.7.7.38), encoded by WP_050530656.1.
- CMP-3-deoxy-D-manno-octulosonate + 2,3,2'3'-Tetrakis(beta-hydroxymyristoyl)-D-glucosaminyl-1,6-beta-D-glucosamine 1,4'-bisphosphate -> CMP + H+ + KDO-lipid IV(A) in the cytosol. 3-deoxy-D-manno-octulosonic acid transferase (EC 2.4.99.12), encoded by WP_050529829.1.
- CMP-3-deoxy-D-manno-octulosonate + KDO-lipid IV(A) -> CMP + H+ + KDO(2)-lipid IV(A) in the cytosol. 3-deoxy-D-manno-octulosonic acid transferase (EC 2.4.99.13), encoded by WP_050529829.1.
- Dodecanoyl-ACP (n-C12:0ACP) + KDO(2)-lipid IV(A) -> Acyl carrier protein + KDO(2)-lipid IV(A) with laurate in the cytosol. Endotoxin Synthesis (lauroyl transferase) (EC 2.3.1.241), encoded by WP_050529112.1.
- (R)-3-Hydroxytetradecanoyl-[acyl-carrier protein] + UDP-N-acetyl-D-glucosamine <-> Acyl carrier protein + UDP-3-O-(3-hydroxytetradecanoyl)-N-acetylglucosamine in the cytosol. UDP-N-acetylglucosamine acyltransferase (EC 2.3.1.129), encoded by WP_050531500.1 or (WP_050529030.1 and WP_050531500.1).
- H2O + UDP-3-O-(3-hydroxytetradecanoyl)-N-acetylglucosamine -> Acetate + UDP-3-O-(3-hydroxytetradecanoyl)-D-glucosamine in the cytosol. UDP-3-O-acetylglucosamine deacetylase (EC 3.5.1.108), encoded by WP_050528876.1.
- (R)-3-Hydroxytetradecanoyl-[acyl-carrier protein] + UDP-3-O-(3-hydroxytetradecanoyl)-D-glucosamine -> Acyl carrier protein + H+ + UDP-2,3-bis(3-hydroxytetradecanoyl)glucosamine in the cytosol. UDP-3-O-(3-hydroxymyristoyl)glucosamine acyltransferase (EC 2.3.1.191), encoded by WP_050529270.1.
- 2,3-Bis(3-hydroxytetradecanoyl)-beta-D-glucosaminyl 1-phosphate + UDP-2,3-bis(3-hydroxytetradecanoyl)glucosamine -> H+ + Lipid A Disaccharide + UDP in the cytosol. Lipid A disaccaride synthase (EC 2.4.1.182), encoded by WP_082176330.1.
- ATP + Lipid A Disaccharide -> ADP + H+ + 2,3,2'3'-Tetrakis(beta-hydroxymyristoyl)-D-glucosaminyl-1,6-beta-D-glucosamine 1,4'-bisphosphate in the cytosol. Tetraacyldisaccharide 4'kinase (EC 2.7.1.130), encoded by WP_050530775.1.
- H2O + UDP-2,3-bis(3-hydroxytetradecanoyl)glucosamine -> 2 H+ + 2,3-Bis(3-hydroxytetradecanoyl)-beta-D-glucosaminyl 1-phosphate + UMP in the cytosol. UDP-sugar hydrolase (EC 3.6.1.54), no gene assigned.
- KDO(2)-lipid IV(A) with laurate + Myristoyl-ACP (n-C14:0ACP) -> Acyl carrier protein + KDO(2)-lipid (A) in the cytosol. Endotoxin Synthesis (myristoyl transferase) (EC 2.3.1.243), no gene assigned.
- ATP [cytosol] + H2O [cytosol] + KDO(2)-lipid (A) [cytosol] -> ADP [cytosol] + H+ [cytosol] + Phosphate [cytosol] + KDO(2)-lipid (A) [periplasm]. Lipid A transport via ABC system (periplasm), encoded by WP_050530215.1 or WP_050531679.1.
- KDO(2)-lipid (A) [periplasm] -> KDO(2)-lipid (A) [extracellular space]. Lipid A transport via vector (periplasm to extracellular), no gene assigned.
- Undecaprenyl phosphate + UDPgalactose -> UMP + Undecaprenyl-diphosphate-galactose in the cytosol. Galactosyltransferase LPS O antigen biosynthesis, no gene assigned.
- DTDP-L-rhamnose + Undecaprenyl-diphosphate-galactose -> DTDP + H+ + Undecaprenyl-diphosphate-galactose-rhamnose in the cytosol. Rhamnosyl transferase LPS O antigen biosynthesis, no gene assigned.
- GDP-D-mannose + Undecaprenyl-diphosphate-galactose-rhamnose -> GDP + H+ + Undecaprenyl-diphosphate-galactose-rhamnose-mannose in the cytosol. Mannosyl transferase LPS O antigen biosynthesis, no gene assigned.
- Undecaprenyl-diphosphate-galactose-rhamnose-mannose + CDP-abequose -> CDP + H+ + Undecaprenyl diphosphate galactose-rhamnose-mannose-abequose in the cytosol. Abequosyl transferase LPS O antigen biosynthesis, no gene assigned.

Genes: WP_050529112.1, WP_050530656.1, WP_050530655.1, WP_050530215.1, WP_050531679.1, WP_082176330.1, WP_050529829.1, WP_050530775.1, WP_050529270.1, WP_050531500.1, WP_050529030.1, WP_050528876.1

Subsystem: Lipopolysaccharide Biosynthesis / Recycling